Organism: Ceratophyllum demersum
Source: MapMan bin assignment (PLAZA 5.0)

Genes assigned to this bin (7):
CDE09G0276, CDE02G4520, CDE09G0668, CDE09G1017, CDE02G2299, CDE01G0410, CDE02G1158

MapMan bin: RNA processing > RNA modification > pseudouridylation > dual-specificity tRNA/rRNA pseudouridine synthase (RluA)
Identifier: 16.5.3.4
Parent bin: RNA processing > RNA modification > pseudouridylation
